A KEGG organism pathway
Organism: Dermatobacter hominis (Prokaryotes > Bacteria > Actinomycetota > Dermatobacter)
Genes are placed on KEGG's reference pathway by orthology. The organism may not use every step.

## Reaction sequence 1
(1) L-Valine <=> 3-Methyl-2-oxobutanoic acid. L-Valine + 2-Oxoglutarate <=> 3-Methyl-2-oxobutanoic acid + L-Glutamate (R01214, EC 2.6.1.42). Catalysed by branched-chain amino acid aminotransferase: LH044_05910, LH044_19940.
(2) 3-Methyl-2-oxobutanoic acid => 2-Dehydropantoate. 5,10-Methylenetetrahydrofolate + 3-Methyl-2-oxobutanoic acid + H2O <=> Tetrahydrofolate + 2-Dehydropantoate (R01226, EC 2.1.2.11). Catalysed by 3-methyl-2-oxobutanoate hydroxymethyltransferase: panB (LH044_13585).
(3) 2-Dehydropantoate <=> (R)-Pantoate. (R)-Pantoate + NADP+ <=> 2-Dehydropantoate + NADPH + H+ (R02472, EC 1.1.1.169). Catalysed by 2-dehydropantoate 2-reductase: LH044_04005, LH044_05825.
(4) New starting compound: L-Aspartate => beta-Alanine. L-Aspartate <=> beta-Alanine + CO2 (R00489, EC 4.1.1.11). Catalysed by aspartate 1-decarboxylase: LH044_15960.
(5) (R)-Pantoate + beta-Alanine => Pantothenate. ATP + (R)-Pantoate + beta-Alanine <=> AMP + Diphosphate + Pantothenate (R02473, EC 6.3.2.1). Catalysed by pantoate--beta-alanine ligase: panC (LH044_14030).

## Reaction sequence 2
(1) Pantothenate => D-4'-Phosphopantothenate. ATP + Pantothenate <=> ADP + D-4'-Phosphopantothenate (R03018, EC 2.7.1.33). Catalysed by type I pantothenate kinase: LH044_02230; type III pantothenate kinase: LH044_14045.
(2) D-4'-Phosphopantothenate => (R)-4'-Phosphopantothenoyl-L-cysteine. CTP + D-4'-Phosphopantothenate + L-Cysteine <=> CMP + Diphosphate + (R)-4'-Phosphopantothenoyl-L-cysteine (R04231, EC 6.3.2.5). Catalysed by phosphopantothenoylcysteine decarboxylase / phosphopantothenate---cysteine ligase: coaBC (LH044_01375).
(3) (R)-4'-Phosphopantothenoyl-L-cysteine => Pantetheine 4'-phosphate. (R)-4'-Phosphopantothenoyl-L-cysteine <=> Pantetheine 4'-phosphate + CO2 (R03269, EC 4.1.1.36). Catalysed by phosphopantothenoylcysteine decarboxylase / phosphopantothenate---cysteine ligase: coaBC.
(4) Pantetheine 4'-phosphate <=> Dephospho-CoA. ATP + Pantetheine 4'-phosphate <=> Diphosphate + Dephospho-CoA (R03035, EC 2.7.7.3). Catalysed by pantetheine-phosphate adenylyltransferase: coaD (LH044_05020).
(5) Dephospho-CoA => CoA. ATP + Dephospho-CoA <=> ADP + CoA (R00130, EC 2.7.1.24). Catalysed by dephospho-CoA kinase: coaE (LH044_04275).

## Further reactions
3-Aminopropanal => beta-Alanine. 3-Aminopropanal + NAD+ + H2O <=> beta-Alanine + NADH + H+ (R00904, EC 1.2.1.3). Catalysed by aldehyde dehydrogenase (NAD+): LH044_03595, LH044_07625, LH044_10410, LH044_18855.
CoA + Apo-[acyl-carrier protein] => Acyl-carrier protein + Adenosine 3',5'-bisphosphate. CoA + Apo-[acyl-carrier protein] <=> Adenosine 3',5'-bisphosphate + Acyl-carrier protein (R01625, EC 2.7.8.7). Catalysed by holo-[acyl-carrier protein] synthase: LH044_07790, LH044_10855.
Pyruvate => (S)-2-Acetolactate. (S)-2-Acetolactate + CO2 <=> 2 Pyruvate (R00226, EC 2.2.1.6). Catalysed by acetolactate synthase I/II/III large subunit: LH044_02985, LH044_06065; acetolactate synthase I/III small subunit: ilvN (LH044_06060).
(S)-2-Acetolactate => (R)-2,3-Dihydroxy-3-methylbutanoate. (R)-2,3-Dihydroxy-3-methylbutanoate + NADP+ <=> (S)-2-Acetolactate + NADPH + H+ (R04439, EC 1.1.1.86). Catalysed by ketol-acid reductoisomerase: ilvC (LH044_06045).
(R)-2,3-Dihydroxy-3-methylbutanoate => 3-Methyl-2-oxobutanoic acid. (R)-2,3-Dihydroxy-3-methylbutanoate <=> 3-Methyl-2-oxobutanoic acid + H2O (R04441, EC 4.2.1.9). Catalysed by dihydroxy-acid dehydratase: ilvD (LH044_06095).
5,6-Dihydrouracil => 3-Ureidopropionate. 5,6-Dihydrouracil + H2O <=> 3-Ureidopropionate (R02269, EC 3.5.2.2). Catalysed by dihydropyrimidinase: hydA (LH044_19435).
3-Ureidopropionate => beta-Alanine. 3-Ureidopropionate + H2O <=> beta-Alanine + CO2 + Ammonia (R00905, EC 3.5.1.6). Catalysed by beta-ureidopropionase / N-carbamoyl-L-amino-acid hydrolase: LH044_07570.
Pantetheine => Pantetheine 4'-phosphate. ATP + Pantetheine <=> ADP + Pantetheine 4'-phosphate (R02971, EC 2.7.1.33). Catalysed by type I pantothenate kinase: LH044_02230; type III pantothenate kinase: LH044_14045.
N-((R)-Pantothenoyl)-L-cysteine => (R)-4'-Phosphopantothenoyl-L-cysteine. ATP + N-((R)-Pantothenoyl)-L-cysteine <=> ADP + (R)-4'-Phosphopantothenoyl-L-cysteine (R04391, EC 2.7.1.33). Catalysed by type I pantothenate kinase: LH044_02230; type III pantothenate kinase: LH044_14045.

## Compounds on the reference map, across all species
CoA; Pyruvate; L-Aspartate; Adenosine 3',5'-bisphosphate; L-Cysteine; beta-Alanine; Uracil; 3-Methyl-2-oxobutanoic acid; L-Valine; Acyl-carrier protein; 5,6-Dihydrouracil; (R)-Pantoate; Spermine; Pantetheine; Pantothenate; Dephospho-CoA; 2-Dehydropantoate; (R)-4-Dehydropantoate; (R)-3,3-Dimethylmalate; Pantetheine 4'-phosphate; 3-Ureidopropionate; D-4'-Phosphopantothenate; Apo-[acyl-carrier protein]; N-((R)-Pantothenoyl)-L-cysteine; (R)-2,3-Dihydroxy-3-methylbutanoate; (R)-4'-Phosphopantothenoyl-L-cysteine; 3-Aminopropanal; Pantothenol; (S)-2-Acetolactate; (R)-4-Phosphopantoate

Name of this pathway: Pantothenate and CoA biosynthesis - Dermatobacter hominis
KEGG pathway dhi00770
Class: Metabolism > Metabolism of cofactors and vitamins

## Modules complete in this genome
Valine/isoleucine biosynthesis, pyruvate => valine / 2-oxobutanoate => isoleucine (M00019)
Pantothenate biosynthesis, valine/L-aspartate => pantothenate (M00119)
Coenzyme A biosynthesis, pantothenate => CoA (M00120)

## Related pathways
Glycolysis / Gluconeogenesis; Pyrimidine metabolism; Alanine, aspartate and glutamate metabolism; Cysteine and methionine metabolism; Arginine and proline metabolism; beta-Alanine metabolism; Propanoate metabolism
